Organism: Roseibium suaedae. Proteins placed by automatic annotation (unreviewed entries).

Sub-pathway: L-ornithine and urea from L-arginine
Step 1 of 1: arginase (EC 3.5.3.1). Genes: SAMN05444272_3380 (A0A1M7MEY2)
  L-arginine + H2O = urea + L-ornithine [RHEA:20569]

Pathway: urea cycle (nitrogen metabolism) in Roseibium suaedae.
